Organism: Phyllostachys edulis
Source: MapMan bin assignment (PLAZA 5.0)

Transporter (2):
PH02Gene43503, PH02Gene46487

MapMan bin: Phytohormone action > abscisic acid > transport
Identifier: 11.1.4
Parent bin: Phytohormone action > abscisic acid
Child terms with annotated genes: Phytohormone action > abscisic acid > transport > abscisic acid transporter (AIT) (2)
